Organism: Erysiphe pulchra. Proteins placed by automatic annotation (unreviewed entries).

Other members. Genes: EPUL_005069 (A0A2S4PMQ2), EPUL_004027 (A0A2S4PP97), EPUL_001821 (A0A2S4PQ22), EPUL_004833 (A0A2S4PQW6), EPUL_004443 (A0A2S4PRG6), EPUL_005091 (A0A2S4PRU8), EPUL_003370 (A0A2S4PS07), EPUL_002136 (A0A2S4PT05), EPUL_002674 (A0A2S4PUX0), EPUL_001291 (A0A2S4PVL6), EPUL_003966 (A0A2S4PWU4), EPUL_002832 (A0A2S4PWX0), EPUL_000487 (A0A2S4PYH1), EPUL_001652 (A0A2S4Q0J0)

Pathway: glycosylphosphatidylinositol-anchor biosynthesis (glycolipid biosynthesis) in Erysiphe pulchra.
